One subsystem of 2763672.3 (emmamglass/ProbioticsAndWomensHealth), a genome-scale metabolic model of Simiaoa sunii: 3 reactions and 3 genes.
The model file names no subsystems; reactions are grouped by the subsystem or pathway that their identifiers have in BiGG, VMH, KEGG or MetaCyc, so a group may be only a fragment of its pathway.
Gene identifiers with a prefix, such as fnu:FN1424, appear to be sequence matches in KEGG and can belong to other species.

reaction | equation | compartment | EC | gene rule | PMID
Acyl-Coa Oxidase | Hexanoyl-CoA + O2 -> (2E)-Hexenoyl-CoA + H2O2 | cytosol | 1.3.3.6 | fnu:FN1424 or arf:AR1Y2_2236 or boz:DBV39_08730 | -
Acyl-Coa Oxidase | Myristoyl-CoA + O2 -> (2E)-Tetradecenoyl-CoA + H2O2 | cytosol | 1.3.3.6 | boz:DBV39_08730 | -
Acyl-Coa Oxidase | Palmitoyl-CoA + O2 -> (2E)-Hexadecenoyl-CoA + H2O2 | cytosol | 1.3.3.6 | boz:DBV39_08730 | -

Genes: fnu:FN1424, arf:AR1Y2_2236, boz:DBV39_08730

Subsystem: fatty acid beta-oxidation II (peroxisome)